L-histidine degradation into L-glutamate in Sarcophilus harrisii

Class: Amino-acid degradation. Proteins placed by automatic annotation (unreviewed entries).

Sub-pathway: N-formimidoyl-L-glutamate from L-histidine
Step 1 of 3: histidine ammonia-lyase (EC 4.3.1.3). Genes: HAL (G3WHS2)
  L-histidine = trans-urocanate + NH4(+) [RHEA:21232]
Step 2 of 3: urocanate hydratase (EC 4.2.1.49). Genes: UROC1 (G3VRA5)
  4-imidazolone-5-propanoate = trans-urocanate + H2O [RHEA:13101]
Step 3 of 3: imidazolonepropionase (EC 3.5.2.7). Genes: AMDHD1 (G3WH50)
  4-imidazolone-5-propanoate + H2O = N-formimidoyl-L-glutamate [RHEA:23660]

Not placed at a step:
Other members. Genes: FTCD (G3VL73)
